Ribosome - Xanthomonas albilineans
KEGG pathway xal03010
Organism: Xanthomonas albilineans (Prokaryotes > Bacteria > other Gammaproteobacteria > Xanthomonas)
Projected from a reference pathway through KEGG orthologs, so not all of it need apply to this organism.
Class: Genetic Information Processing > Translation

[Genes]
  rpsA (XALC_1602): 30s ribosomal protein s1 [K02945]
  rpsB (XALC_2026): probable 30s ribosomal protein s2 [K02967]
  rpsC (XALC_0520): probable 30s ribosomal protein s3 [K02982]
  rpsD (XALC_0537): probable 30s ribosomal protein s4 [K02986]
  rpsE (XALC_0531): probable 30s ribosomal protein s5 [K02988]
  rpsF (XALC_1735): probable 30s ribosomal subunit protein s6 [K02990]
  rpsG (XALC_0510): probable 30s ribosomal protein s7 [K02992]
  rpsH (XALC_0528): probable 30s ribosomal protein s8 [K02994]
  rpsI (XALC_0291): probable 30s ribosomal protein s9 [K02996]
  rpsJ (XALC_0513): probable 30s ribosomal protein s10 [K02946]
  rpsK (XALC_0536): probable 30s ribosomal protein s11 [K02948]
  rpsL (XALC_0509): probable 30s ribosomal protein s12 [K02950]
  rpsM (XALC_0535): probable 30s ribosomal protein s13 [K02952]
  rpsN (XALC_0527): probable 30s ribosomal protein s14 [K02954]
  rpsO (XALC_1019): probable 30s ribosomal protein s15. [K02956]
  rpsP (XALC_0952): probable 30s ribosomal protein s16. [K02959]
  rpsQ (XALC_0523): probable 30s ribosomal protein s17 [K02961]
  rpsR (XALC_1734): probable 30s ribosomal subunit protein s18 [K02963]
  rpsS (XALC_0518): probable 30s ribosomal protein s19 [K02965]
  rpsT (XALC_0919): probable 30s ribosomal protein s20. [K02968]
  rpsU (XALC_0416): probable 30s ribosomal protein s21. [K02970]
  rplA (XALC_0504): probable 50s ribosomal protein l1 [K02863]
  rplB (XALC_0517): probable 50s ribosomal protein l2 [K02886]
  rplC (XALC_0514): probable 50s ribosomal protein l3 [K02906]
  rplD (XALC_0515): probable 50s ribosomal protein l4 [K02926]
  rplE (XALC_0526): probable 50s ribosomal protein l5 [K02931]
  rplF (XALC_0529): probable 50s ribosomal protein l6 [K02933]
  rplL (XALC_0506): probable 50s ribosomal protein l7/l12 [K02935]
  rplI (XALC_1733): probable 50s ribosomal subunit protein l9 [K02939]
  rplJ (XALC_0505): probable 50s ribosomal protein l10 [K02864]
  rplK (XALC_0503): probable 50s ribosomal protein l11 [K02867]
  rplM (XALC_0290): probable 50s ribosomal protein l13 [K02871]
  rplN (XALC_0524): probable 50s ribosomal protein l14 [K02874]
  rplO (XALC_0533): probable 50s ribosomal protein l15 [K02876]
  rplP (XALC_0521): probable 50s ribosomal protein l16 [K02878]
  rplQ (XALC_0539): probable 50s ribosomal protein l17 [K02879]
  rplR (XALC_0530): probable 50s ribosomal protein l18 [K02881]
  rplS (XALC_0955): probable 50s ribosomal protein l19. [K02884]
  rplT: probable 50s ribosomal protein l20 [K02887]
  rplU (XALC_0916): probable 50s ribosomal protein l21. [K02888]
  rplV (XALC_0519): probable 50s ribosomal protein l22 [K02890]
  rplW (XALC_0516): probable 50s ribosomal protein l23 [K02892]
  rplX (XALC_0525): probable 50s ribosomal protein l24 [K02895]
  XALC_0493: putative 50s ribosomal protein l25 [K02897]
  rpmA (XALC_0917): probable 50s ribosomal protein l27. [K02899]
  rpmB (XALC_0109): probable 50s ribosomal subunit protein l28 [K02902]
  rpmC (XALC_0522): probable 50s ribosomal protein l29 [K02904]
  rpmD (XALC_0532): probable 50s ribosomal protein l30 [K02907]
  RpmE (XALC_2357): putative ribosomal protein l31 [K02909]
  rpmF (XALC_0623): probable 50s ribosomal protein l32. [K02911]
  rpmG (XALC_0110): probable 50s ribosomal subunit protein l33 [K02913]
  rpmH (XALC_3173): probable 50s ribosomal protein l34 [K02914]
  rpmI (XALC_1073): probable 50s ribosomal protein l35 (ribosomal protein a) [K02916]
  rpmJ (XALC_1604): probable 50s ribosomal protein l36 [K02919]
  rRNA-rRNA-16S (rRNA-rRNA-16S-2): ribosomal RNA-probable ribosomal RNA -16S ribosomal RNA [K01977]
  rRNA-rRNA-16S (rRNA-rRNA-16S-1): ribosomal RNA-probable ribosomal RNA -16S ribosomal RNA [K01977]
  rRNA-rRNA-23S (rRNA-rRNA-23S-1): ribosomal RNA-probable ribosomal RNA -23S ribosomal RNA [K01980]
  rRNA-rRNA-23S (rRNA-rRNA-23S-2): ribosomal RNA-probable ribosomal RNA -23S ribosomal RNA [K01980]
  rRNA-rRNA-5S (rRNA-rRNA-5S-1): ribosomal RNA-probable ribosomal RNA -5S ribosomal RNA [K01985]
  rRNA-rRNA-5S (rRNA-rRNA-5S-2): ribosomal RNA-probable ribosomal RNA -5S ribosomal RNA [K01985]
